# mRNA surveillance pathway - Python bivittatus (Burmese python)
KEGG pathway pbi03015
Organism: Python bivittatus (Burmese python) (Eukaryotes > Animals > Reptiles > Squamata)
Projected from a reference pathway through KEGG orthologs, so not all of it need apply to this organism.
Class: Genetic Information Processing > Translation

The mRNA surveillance pathway is a quality control mechanism that detects and degrades abnormal mRNAs. These pathways include nonsense-mediated mRNA decay (NMD), nonstop mRNA decay (NSD), and no-go decay (NGD). NMD is a mechanism that eliminates mRNAs containing premature translation-termination codons (PTCs). In vertebrates, PTCs trigger efficient NMD when located upstream of an exon junction complex (EJC). Upf3, together with Upf1 and Upf2, may signal the presence of the PTC to the 5'end of the transcript, resulting in decapping and rapid exonucleolytic digestion of the mRNA. In the NSD pathway, which targets mRNAs lacking termination codons, the ribosome is believed to translate through the 3' untranslated region and stall at the end of the poly(A) tail. NSD involves an eRF3-like protein, Ski7p, which is hypothesized to bind the empty A site of the ribosome and recruit the exosome to degrade the mRNA from the 3' end. NGD targets mRNAs with stalls in translation elongation for endonucleolytic cleavage in a process involving the Dom34 and Hbs1 proteins.

Interactions and regulation (reference wiring, genes placed by orthology)
Key: -> activation, -| inhibition, => induced expression, =| repressed expression, --- binding, -+- dissociation, ..> indirect effect, -/- lost interaction, ... state change.
NUDT21 --- CPSF7/CPSF6
CLP1 --- PCF11
the complex of FIP1L1/103052848 [FIP1L1] + CPSF3 + CPSF2 + CPSF1 + CPSF4 --- the complex of WDR33 + WDR82 + PPP1CC/PPP1CA/PPP1CB + SSU72
NXF1 --- NXT2
SYMPK --- the complex of CSTF1 + CSTF2 + CSTF3
MSI1 group (MSI1, MSI2, DAZAP1, 103059621 [MSI]) --- PABPC4/PABPC1L/PABPC1
ETF1/103053654 [ETF1] --- the complex of UPF1 + UPF2 + UPF3A/UPF3B
the complex of UPF1 + UPF2 + UPF3A/UPF3B --- GSPT1
GSPT1 --- PABPC4/PABPC1L/PABPC1
SMG1 --- PPP2CA group (PPP2CA, PPP2CB, PPP2R1A, PPP2R2A, PPP2R2C, PPP2R2B, PPP2R2D, PPP2R3A, PPP2R3C, PPP2R3B, PPP2R5C, PPP2R5B, PPP2R5A, PPP2R5E, PPP2R5D, 103056901 [PPP2R5]); SMG7
SMG1 -> UPF1 (phosphorylation, binding/association)
SMG7 --- SMG5; UPF1
SMG5 --- UPF1
PPP2CA group --- SMG5; SMG6/103060578 [SMG6]
SMG6/103060578 [SMG6] --- UPF1
HBS1L --- PELO

Genes
PPP2R5C (103048007): serine/threonine-protein phosphatase 2A 56 kDa regulatory subunit gamma isoform isoform X1 [K11584]
RNGTT (103048279): mRNA-capping enzyme isoform X1 [K13917; EC 2.7.7.50, 3.6.1.74]
RBM8A (103048670): RNA-binding protein 8A [K12876]
CLP1 (103048829): polyribonucleotide 5'-hydroxyl-kinase Clp1 isoform X2 [K14399; EC 2.7.1.78]
PABPC4 (103048958): polyadenylate-binding protein [K13126]
PPP2R2A (103049560): serine/threonine-protein phosphatase 2A 55 kDa regulatory subunit B alpha isoform [K04354]
MAGOH (103050286): protein mago nashi [K12877]
CSTF3 (103050628): cleavage stimulation factor subunit 3 [K14408]
PPP2R2C (103050725): serine/threonine-protein phosphatase 2A 55 kDa regulatory subunit B gamma isoform [K04354]
FUS (103051127): RNA-binding protein FUS [K13098]
SRRM1 (103051254): serine/arginine repetitive matrix protein 1 isoform X1 [K13171]
PPP2CA (103051395): serine/threonine-protein phosphatase 2A catalytic subunit alpha isoform [K04382; EC 3.1.3.16]
RNMT (103051637): mRNA cap guanine-N7 methyltransferase isoform X2 [K00565; EC 2.1.1.56]
FIP1L1 (103051755): pre-mRNA 3'-end-processing factor FIP1 [K14405]
SMG1 (103052061): serine/threonine-protein kinase SMG1 [K08873; EC 2.7.11.1]
NXT2 (103052302): NTF2-related export protein 2 isoform X1 [K14285]
103052848: pre-mRNA 3'-end-processing factor FIP1 [K14405]
CPSF2 (103053041): cleavage and polyadenylation specificity factor subunit 2 [K14402]
GSPT1 (103053192): eukaryotic peptide chain release factor GTP-binding subunit ERF3A isoform X1 [K03267]
PYM1 (103053526): partner of Y14 and mago [K14294]
103053654: peptide chain release factor subunit 1 [K03265]
TARDBP (103053812): TAR DNA-binding protein 43 isoform X1 [K23600]
MSI1 (103053877): RNA-binding protein Musashi homolog 1 [K14411]
SMG7 (103053884): protein SMG7 [K14409]
UPF3A (103054075): regulator of nonsense transcripts 3A isoform X1 [K14328]
PPP2R2B (103055041): serine/threonine-protein phosphatase 2A 55 kDa regulatory subunit B beta isoform [K04354]
PABPC1L (103055042): polyadenylate-binding protein [K13126]
CPSF7 (103055485): cleavage and polyadenylation specificity factor subunit 7 [K14398]
UPF3B (103055549): regulator of nonsense transcripts 3B [K14328]
PABPN1L (103055795): polyadenylate-binding protein 2 [K14396]
PPP2R3A (103056168): serine/threonine-protein phosphatase 2A regulatory subunit B'' subunit alpha isoform X1 [K11583]
PPP1CC (103056218): serine/threonine-protein phosphatase PP1-gamma catalytic subunit [K06269; EC 3.1.3.16]
RNPS1 (103056605): RNA-binding protein with serine-rich domain 1 isoform X1 [K14325]
103056901: serine/threonine-protein phosphatase 2A 56 kDa regulatory subunit delta isoform [K11584]
PPP1CA (103057409): serine/threonine-protein phosphatase PP1-alpha catalytic subunit [K06269; EC 3.1.3.16]
PCF11 (103057686): pre-mRNA cleavage complex 2 protein Pcf11 [K14400]
PPP2R3C (103057769): serine/threonine-protein phosphatase 2A regulatory subunit B'' subunit gamma [K11583]
PABPC1 (103058426): polyadenylate-binding protein 1 isoform X1 [K13126]
CSTF1 (103058436): cleavage stimulation factor subunit 1 isoform X1 [K14406]
103058442: ATP-dependent RNA helicase DDX19A [K18655; EC 5.6.2.7]
PPP2R1A (103058492): serine/threonine-protein phosphatase 2A 65 kDa regulatory subunit A alpha isoform [K03456]
CPSF3 (103059216): cleavage and polyadenylation specificity factor subunit 3 isoform X1 [K14403; EC 3.1.27.-]
PNN (103059354): pinin [K13114]
103059621: RNA-binding protein Musashi [K14411]
DDX39B (103060002): spliceosome RNA helicase DDX39B [K12812; EC 5.6.2.7]
PABPN1 (103060576): polyadenylate-binding protein 2 [K14396]
103060578: telomerase-binding protein EST1A [K11124; EC 3.1.-.-]
WDR82 (103060993): WD repeat-containing protein 82 isoform X1 [K14962]
CSTF2 (103061590): cleavage stimulation factor subunit 2 isoform X2 [K14407]
SMG5 (103061764): protein SMG5 [K11125]
PAPOLG (103062194): poly(A) polymerase gamma [K14376; EC 2.7.7.19]
PPP1CB (103062218): serine/threonine-protein phosphatase PP1-beta catalytic subunit [K06269; EC 3.1.3.16]
ACIN1 (103062346): apoptotic chromatin condensation inducer in the nucleus isoform X2 [K12875]
SSU72 (103062463): RNA polymerase II subunit A C-terminal domain phosphatase SSU72 [K15544; EC 3.1.3.16]
PPP2R5B (103062494): serine/threonine-protein phosphatase 2A 56 kDa regulatory subunit beta isoform [K11584]
CPSF6 (103062526): cleavage and polyadenylation specificity factor subunit 6 isoform X1 [K14398]
NCBP2 (103062538): nuclear cap-binding protein subunit 2 [K12883]
CPSF1 (103063144): cleavage and polyadenylation specificity factor subunit 1 [K14401]
SYMPK (103063207): symplekin [K06100]
PPP2R3B (103063258): serine/threonine-protein phosphatase 2A regulatory subunit B'' subunit beta isoform X1 [K11583]
PPP2R2D (103063571): serine/threonine-protein phosphatase 2A 55 kDa regulatory subunit B delta isoform [K04354]
PPP2R5A (103063652): serine/threonine-protein phosphatase 2A 56 kDa regulatory subunit alpha isoform [K11584]
EIF4A3 (103063816): eukaryotic initiation factor 4A-III [K13025; EC 5.6.2.7]
GLE1 (103063975): nucleoporin GLE1 [K18723]
NXF1 (103063999): nuclear RNA export factor 1 isoform X1 [K14284]
ALYREF (103064440): THO complex subunit 4 [K12881]
PPP2CB (103064597): serine/threonine-protein phosphatase 2A catalytic subunit beta isoform [K04382; EC 3.1.3.16]
UPF2 (103065354): regulator of nonsense transcripts 2 isoform X1 [K14327]
CASC3 (103065364): protein CASC3 [K14323]
MSI2 (103066223): RNA-binding protein Musashi [K14411]
CPSF4 (103066449): cleavage and polyadenylation specificity factor subunit 4 isoform X1 [K14404]
PPP2R5E (103066552): serine/threonine-protein phosphatase 2A 56 kDa regulatory subunit epsilon isoform isoform X1 [K11584]
SAP18 (103066757): histone deacetylase complex subunit SAP18 [K14324]
WDR33 (103066813): pre-mRNA 3' end processing protein WDR33 isoform X1 [K15542]
ETF1 (103066962): peptide chain release factor subunit 1 [K03265]
PPP2R5D (103067083): serine/threonine-protein phosphatase 2A 56 kDa regulatory subunit delta isoform [K11584]
NUDT21 (103067165): cleavage and polyadenylation specificity factor subunit 5 [K14397]
PAPOLA (103067469): LOW QUALITY PROTEIN: poly(A) polymerase alpha-like [K14376; EC 2.7.7.19]
HBS1L (103067540): HBS1-like protein isoform X2 [K14416]
PELO (103067555): protein pelota homolog [K06965]
DAZAP1 (103067779): DAZ-associated protein 1 isoform X1 [K14411]
UPF1 (103068004): regulator of nonsense transcripts 1 [K14326; EC 5.6.2.5, 5.6.2.3]
SMG6 (103068124): telomerase-binding protein EST1A-like isoform X3 [K11124; EC 3.1.-.-]

Related pathways
Nucleocytoplasmic transport; RNA degradation; Spliceosome
